Pathway: Valine, leucine and isoleucine biosynthesis - Candidatus Nitrosotenuis cloacae
KEGG pathway tah00290
Organism: Candidatus Nitrosotenuis cloacae (Prokaryotes > Archaea > Nitrososphaerota > Nitrosotenuis)
Genes are placed on KEGG's reference pathway by orthology. The organism may not use every step.
Class: Metabolism > Amino acid metabolism

Valine/isoleucine biosynthesis, pyruvate => valine / 2-oxobutanoate => isoleucine (module M00019, complete in this genome):
1) Pyruvate => (S)-2-Acetolactate. (S)-2-Acetolactate + CO2 <=> 2 Pyruvate (R00226, EC 2.2.1.6). Catalysed by acetolactate synthase I/II/III large subunit: SU86_000835; acetolactate synthase I/III small subunit: SU86_000840.
2) (S)-2-Acetolactate <=> 3-Hydroxy-3-methyl-2-oxobutanoic acid (R05071, EC 1.1.1.86). Catalysed by ketol-acid reductoisomerase: SU86_001265.
3) 3-Hydroxy-3-methyl-2-oxobutanoic acid <=> (R)-2,3-Dihydroxy-3-methylbutanoate. (R)-2,3-Dihydroxy-3-methylbutanoate + NADP+ <=> 3-Hydroxy-3-methyl-2-oxobutanoic acid + NADPH + H+ (R04440, EC 1.1.1.86). Catalysed by ketol-acid reductoisomerase: SU86_001265.
* Alternative to steps 2-3: (S)-2-Acetolactate => (R)-2,3-Dihydroxy-3-methylbutanoate. (R)-2,3-Dihydroxy-3-methylbutanoate + NADP+ <=> (S)-2-Acetolactate + NADPH + H+ (R04439, EC 1.1.1.86). Catalysed by ketol-acid reductoisomerase: SU86_001265.
4) (R)-2,3-Dihydroxy-3-methylbutanoate => 3-Methyl-2-oxobutanoic acid. (R)-2,3-Dihydroxy-3-methylbutanoate <=> 3-Methyl-2-oxobutanoic acid + H2O (R04441, EC 4.2.1.9). Catalysed by dihydroxy-acid dehydratase: SU86_001605.
5) 3-Methyl-2-oxobutanoic acid => L-Valine. L-Valine + 2-Oxoglutarate <=> 3-Methyl-2-oxobutanoic acid + L-Glutamate (R01214, EC 2.6.1.42). Catalysed by branched-chain amino acid aminotransferase: SU86_007455, SU86_007905.
6) New starting compound: 2-Oxobutanoate => (S)-2-Aceto-2-hydroxybutanoate. Pyruvate + 2-Oxobutanoate <=> (S)-2-Aceto-2-hydroxybutanoate + CO2 (R08648, EC 2.2.1.6). Catalysed by acetolactate synthase I/II/III large subunit: SU86_000835; acetolactate synthase I/III small subunit: SU86_000840.
7) (S)-2-Aceto-2-hydroxybutanoate <=> (R)-3-Hydroxy-3-methyl-2-oxopentanoate (R05069, EC 1.1.1.86). Catalysed by ketol-acid reductoisomerase: SU86_001265.
8) (R)-3-Hydroxy-3-methyl-2-oxopentanoate <=> (R)-2,3-Dihydroxy-3-methylpentanoate. (R)-2,3-Dihydroxy-3-methylpentanoate + NADP+ <=> (R)-3-Hydroxy-3-methyl-2-oxopentanoate + NADPH + H+ (R05068, EC 1.1.1.86). Catalysed by ketol-acid reductoisomerase: SU86_001265.
9) (R)-2,3-Dihydroxy-3-methylpentanoate => (S)-3-Methyl-2-oxopentanoic acid. (R)-2,3-Dihydroxy-3-methylpentanoate <=> (S)-3-Methyl-2-oxopentanoic acid + H2O (R05070, EC 4.2.1.9). Catalysed by dihydroxy-acid dehydratase: SU86_001605.
10) (S)-3-Methyl-2-oxopentanoic acid => L-Isoleucine. L-Isoleucine + 2-Oxoglutarate <=> (S)-3-Methyl-2-oxopentanoic acid + L-Glutamate (R02199, EC 2.6.1.42). Catalysed by branched-chain amino acid aminotransferase: SU86_007455, SU86_007905.

Leucine biosynthesis, 2-oxoisovalerate => 2-oxoisocaproate (module M00432, complete in this genome):
1) 3-Methyl-2-oxobutanoic acid + Acetyl-CoA => alpha-Isopropylmalate. alpha-Isopropylmalate + CoA <=> Acetyl-CoA + 3-Methyl-2-oxobutanoic acid + H2O (R01213, EC 2.3.3.13). Catalysed by 2-isopropylmalate synthase: SU86_000845.
2) alpha-Isopropylmalate <=> (2R,3S)-3-Isopropylmalate. alpha-Isopropylmalate <=> 2-Isopropylmaleate + H2O (R03968, EC 4.2.1.33). Catalysed by 3-isopropylmalate/(R)-2-methylmalate dehydratase large subunit: SU86_003945, SU86_003935; 3-isopropylmalate/(R)-2-methylmalate dehydratase small subunit: leuD (SU86_003940), SU86_003930. Then: (2R,3S)-3-Isopropylmalate <=> 2-Isopropylmaleate + H2O (R04001, EC 4.2.1.33). Catalysed by 3-isopropylmalate/(R)-2-methylmalate dehydratase large subunit: SU86_003945, SU86_003935; 3-isopropylmalate/(R)-2-methylmalate dehydratase small subunit: leuD, SU86_003930.
3) (2R,3S)-3-Isopropylmalate => 4-Methyl-2-oxopentanoate. (2R,3S)-3-Isopropylmalate + NAD+ <=> (2S)-2-Isopropyl-3-oxosuccinate + NADH + H+ (R04426, EC 1.1.1.85). Catalysed by 3-isopropylmalate dehydrogenase: SU86_000850. Then: 4-Methyl-2-oxopentanoate + CO2 <=> (2S)-2-Isopropyl-3-oxosuccinate (R01652). Non-enzymatic.

Isoleucine biosynthesis, pyruvate => 2-oxobutanoate (module M00535, partly present):
1) Pyruvate => (R)-2-Methylmalate. Reaction R07399. No gene is listed for this step.
2) (R)-2-Methylmalate => 2-Methylmaleate. (R)-2-Methylmalate <=> 2-Methylmaleate + H2O (R03896, EC 4.2.1.35). Catalysed by 3-isopropylmalate/(R)-2-methylmalate dehydratase large subunit: SU86_003945, SU86_003935; 3-isopropylmalate/(R)-2-methylmalate dehydratase small subunit: leuD, SU86_003930.
3) 2-Methylmaleate => D-erythro-3-Methylmalate. 2-Methylmaleate + H2O <=> D-erythro-3-Methylmalate (R03898, EC 4.2.1.35). Catalysed by 3-isopropylmalate/(R)-2-methylmalate dehydratase large subunit: SU86_003945, SU86_003935; 3-isopropylmalate/(R)-2-methylmalate dehydratase small subunit: leuD, SU86_003930.
4) D-erythro-3-Methylmalate => 2-Oxobutanoate. 2-Oxobutanoate + CO2 + NADH + H+ <=> D-erythro-3-Methylmalate + NAD+ (R00994, EC 1.1.1.85). Catalysed by 3-isopropylmalate dehydrogenase: SU86_000850.

Further reactions:
* L-Threonine => 2-Oxobutanoate. L-Threonine <=> 2-Oxobutanoate + Ammonia (R00996, EC 4.3.1.19). Catalysed by threonine dehydratase: SU86_001880.
* 3-Methyl-2-oxobutanoic acid <=> L-Valine. L-Valine + Pyruvate <=> 3-Methyl-2-oxobutanoic acid + L-Alanine (R01215, EC 2.6.1.66). Catalysed by alanine-synthesizing transaminase: SU86_007165.
* L-Leucine <=> 4-Methyl-2-oxopentanoate. L-Leucine + 2-Oxoglutarate <=> 4-Methyl-2-oxopentanoate + L-Glutamate (R01090, EC 2.6.1.42). Catalysed by branched-chain amino acid aminotransferase: SU86_007455, SU86_007905.

Modules complete in this genome:
* Valine/isoleucine biosynthesis, pyruvate => valine / 2-oxobutanoate => isoleucine (M00019)
* Isoleucine biosynthesis, threonine => 2-oxobutanoate => isoleucine (M00570)
* Leucine biosynthesis, 2-oxoisovalerate => 2-oxoisocaproate (M00432)
